# Bacterial secretion system - Staphylococcus hsinchuensis
KEGG pathway shsi03070
Organism: Staphylococcus hsinchuensis (Prokaryotes > Bacteria > Bacilli > Staphylococcus)
Genes are placed on KEGG's reference pathway by orthology. The organism may not use every step.
Only part of this genome's gene assignments is listed here.
Class: Environmental Information Processing > Membrane transport

Gram-negative bacteria secrete a wide range of proteins whose functions include biogenesis of organelles, such as pilli and flagella, nutrient acquisition, virulence, and efflux of drugs and other toxins. Six distinct secretion systems have been shown to mediate protein export through the inner and outer membranes of Gram-negative bacteria. These pathways are highly conserved throughout the Gram-negative bacterial species. In Gram-positive bacteria, secreted proteins are commonly translocated across the single membrane by the Sec pathway or the two-arginine (Tat) pathway.

Genes:
* secA2 (QQM35_02360): preprotein translocase subunit SecA [K03070; EC 7.4.2.8]
* secA2 (QQM35_02440): preprotein translocase subunit SecA [K03070; EC 7.4.2.8]
* secA (QQM35_05415): preprotein translocase subunit SecA [K03070; EC 7.4.2.8]
* secE (QQM35_04255): preprotein translocase subunit SecE [K03073]
* secG (QQM35_05560): preprotein translocase subunit SecG [K03075]
* secY (QQM35_00735): preprotein translocase subunit SecY [K03076]
* secY2 (QQM35_02460): preprotein translocase subunit SecY [K03076]
* ffh (QQM35_07465): signal recognition particle subunit SRP54 [K03106; EC 3.6.5.4]
* ftsY (QQM35_07455): fused signal recognition particle receptor [K03110]
* yajC (QQM35_09315): preprotein translocase subunit YajC [K03210]
* yidC (QQM35_00135): YidC/Oxa1 family membrane protein insertase [K03217]
* yidC (QQM35_01670): YidC/Oxa1 family membrane protein insertase [K03217]
* yidC (QQM35_07080): YidC/Oxa1 family membrane protein insertase [K03217]
* yidC (QQM35_10235): YidC/Oxa1 family membrane protein insertase [K03217]
* secDF (QQM35_09310): SecD/SecF fusion protein [K12257]
